Pathway: Methane metabolism - Bordetella hinzii
KEGG pathway bhz00680
Organism: Bordetella hinzii (Prokaryotes > Bacteria > Betaproteobacteria > Bordetella)
The steps and any description are KEGG's general ones. This genome's genes are matched to them by orthology.
Class: Metabolism > Energy metabolism

Methane is metabolized principally by methanotrophs and methanogens in the global carbon cycle. Methanotrophs consume methane as the only source of carbon, while methanogens produce methane as a metabolic byproduct. Methylotrophs, which are microorganisms that can obtain energy for growth by oxidizing one-carbon compounds, such as methanol and methane, are situated between methanotrophs and methanogens. Methanogens can obtain energy for growth by converting a limited number of substrates to methane under anaerobic conditions. Three types of methanogenic pathways are known: CO2 to methane, methanol to methane, and acetate to methane. Methanogens use 2-mercaptoethanesulfonate (CoM; coenzyme M) as the terminal methyl carrier in methanogenesis and have four enzymes for CoM biosynthesis. Coenzyme B-Coenzyme M heterodisulfide reductase (Hdr), requiring for the final reaction steps of methanogenic pathway, is divided into two types: cytoplasmic HdrABC in most methanogens and membrane-bound HdrED in Methanosarcina species. In methanotrophs and methyltrophs methane is oxidized to form formaldehyde, which is at the diverging point for further oxidation to CO2 for energy source and assimilation for biosynthesis. There are three pathways that convert formaldehyde to C2 or C3 compounds: serine pathway, ribulose monophosphate pathway, and xylulose monophosphate pathway. The first two pathways are found in prokaryotes and the third is found in yeast. As a special case of methylotrophs, various amines can be used as carbon sources in trimethylamine metabolism.

[Serine biosynthesis, glycerate-3P => serine (module M00020, complete in this genome)]
1. 3-Phospho-D-glycerate => 3-Phosphonooxypyruvate. 3-Phospho-D-glycerate + NAD+ <=> 3-Phosphonooxypyruvate + NADH + H+ (R01513, EC 1.1.1.95). Catalysed by D-3-phosphoglycerate dehydrogenase / 2-oxoglutarate reductase: slcC_2 (ACR54_01474), hprA (ACR54_02478), serA_1 (ACR54_04229).
2. 3-Phosphonooxypyruvate => O-Phospho-L-serine. O-Phospho-L-serine + 2-Oxoglutarate <=> 3-Phosphonooxypyruvate + L-Glutamate (R04173, EC 2.6.1.52). Catalysed by phosphoserine aminotransferase: serC (ACR54_03087).
3. O-Phospho-L-serine => L-Serine. O-Phospho-L-serine + H2O <=> L-Serine + Orthophosphate (R00582, EC 3.1.3.3). Catalysed by phosphoserine phosphatase: serB_1 (ACR54_00454), serB_2 (ACR54_03366).

[Formaldehyde assimilation, serine pathway (module M00346, partly present)]
1. Glycine => L-Serine. 5,10-Methylenetetrahydrofolate + Glycine + H2O <=> Tetrahydrofolate + L-Serine (R00945, EC 2.1.2.1). Catalysed by glycine hydroxymethyltransferase: glyA2_1 (ACR54_00474), glyA2_2 (ACR54_04068).
2. L-Serine => Hydroxypyruvate. L-Serine + Glyoxylate <=> Hydroxypyruvate + Glycine (R00588, EC 2.6.1.45). Catalysed by alanine-glyoxylate transaminase / serine-glyoxylate transaminase / serine-pyruvate transaminase: ACR54_00894.
3. Hydroxypyruvate => D-Glycerate. Reaction R01388. No gene is listed for this step.
4. D-Glycerate => 2-Phospho-D-glycerate. Reaction R08572. No gene is listed for this step.
5. 2-Phospho-D-glycerate <=> Phosphoenolpyruvate. 2-Phospho-D-glycerate <=> Phosphoenolpyruvate + H2O (R00658, EC 4.2.1.11). Catalysed by enolase 1/2/3: eno_1 (ACR54_03254), eno_2 (ACR54_03611).
6. Phosphoenolpyruvate => Oxaloacetate. Orthophosphate + Oxaloacetate <=> H2O + Phosphoenolpyruvate + CO2 (R00345, EC 4.1.1.31). Catalysed by phosphoenolpyruvate carboxylase: ppc (ACR54_00375).
7. Oxaloacetate => (S)-Malate. (S)-Malate + NAD+ <=> Oxaloacetate + NADH + H+ (R00342, EC 1.1.1.37). Catalysed by malate dehydrogenase: mdh (ACR54_03240).
8. (S)-Malate => L-Malyl-CoA. Reaction R01256. No gene is listed for this step.
9. L-Malyl-CoA => Glyoxylate. Reaction R00473. No gene is listed for this step.
10. Glyoxylate => Glycine. Reaction R00588 (ACR54_00894), as in step 2 of module M00346.

[Formaldehyde assimilation, xylulose monophosphate pathway (module M00344, partly present)]
1. Formaldehyde => Glycerone. Reaction R01440. No gene is listed for this step.
2. Glycerone => Glycerone phosphate. Reaction R01011. No gene is listed for this step.
3. Glycerone phosphate <=> D-Fructose 1,6-bisphosphate. D-Fructose 1,6-bisphosphate <=> Glycerone phosphate + D-Glyceraldehyde 3-phosphate (R01068, EC 4.1.2.13). Catalysed by fructose-bisphosphate aldolase, class II: fda (ACR54_01541).
4. D-Fructose 1,6-bisphosphate => D-Fructose 6-phosphate. D-Fructose 1,6-bisphosphate + H2O <=> D-Fructose 6-phosphate + Orthophosphate (R00762, EC 3.1.3.11). Catalysed by fructose-1,6-bisphosphatase I: fbp (ACR54_02915).

[Further reactions]
Acetate <=> Acetyl phosphate. ATP + Acetate <=> ADP + Acetyl phosphate (R00315, EC 2.7.2.1). Catalysed by acetate kinase: ackA (ACR54_01501).
Acetyl phosphate <=> Acetyl-CoA. Acetyl-CoA + Orthophosphate <=> CoA + Acetyl phosphate (R00230, EC 2.3.1.8). Catalysed by phosphate acetyltransferase: pta (ACR54_01502).
Acetate <=> Acetyl-CoA. ATP + Acetate + CoA <=> AMP + Diphosphate + Acetyl-CoA (R00235, EC 6.2.1.1). Catalysed by acetyl-CoA synthetase: acsA_1 (ACR54_02516), acsA_2 (ACR54_03249), acsA_3 (ACR54_03273).
(2R)-3-Sulfolactate => 3-Sulfopyruvate. (2R)-3-Sulfolactate + NAD+ <=> 3-Sulfopyruvate + NADH + H+ (R07136, EC 1.1.1.37). Catalysed by malate dehydrogenase: mdh.
L-Serine => 5,10-Methylenetetrahydromethanopterin. L-Serine + 5,6,7,8-Tetrahydromethanopterin <=> 5,10-Methylenetetrahydromethanopterin + Glycine + H2O (R09099, EC 2.1.2.1). Catalysed by glycine hydroxymethyltransferase: glyA2_1, glyA2_2.
2-Phospho-D-glycerate <=> 3-Phospho-D-glycerate (R01518, EC 5.4.2.11). Catalysed by 2,3-bisphosphoglycerate-dependent phosphoglycerate mutase: gpmA (ACR54_00297); 2,3-bisphosphoglycerate-dependent phosphoglycerate mutase: pspA (ACR54_01581).
Formate => CO2. Formate + NAD+ <=> H+ + CO2 + NADH (R00519, EC 1.17.1.9). Catalysed by formate dehydrogenase major subunit: ACR54_01314, fdoG_1 (ACR54_04361), fdoG_2 (ACR54_04362); formate dehydrogenase iron-sulfur subunit: hndC (ACR54_01315), fdoH (ACR54_04360); formate dehydrogenase subunit delta: ACR54_01312; formate dehydrogenase subunit gamma: nqo2_1 (ACR54_01316), fdoI (ACR54_04359).
Pyruvate => Phosphoenolpyruvate. ATP + Pyruvate + H2O <=> AMP + Phosphoenolpyruvate + Orthophosphate (R00199, EC 2.7.9.2). Catalysed by pyruvate, water dikinase: ppsA (ACR54_02618).
S-(Hydroxymethyl)glutathione => S-Formylglutathione. S-(Hydroxymethyl)glutathione + NAD+ <=> S-Formylglutathione + NADH + H+ (R06983, EC 1.1.1.284). Catalysed by S-(hydroxymethyl)glutathione dehydrogenase / alcohol dehydrogenase: flhA_2 (ACR54_04477).
S-Formylglutathione => Formate. S-Formylglutathione + H2O <=> Formate + Glutathione (R00527, EC 3.1.2.12). Catalysed by S-formylglutathione hydrolase: fghA (ACR54_04476).

[Compounds on the reference map, across all species]
CO2; Pyruvate; Acetyl-CoA; Acetate; Oxaloacetate; Glycine; Glyoxylate; Formate; L-Serine; Formaldehyde; Phosphoenolpyruvate; L-Tyrosine; D-Fructose 6-phosphate; Tetrahydrofolate; Glycerone phosphate; D-Glyceraldehyde 3-phosphate; Methanol; 5,10-Methylenetetrahydrofolate; (S)-Malate; Hydroxypyruvate; Glycerone; 3-Phospho-D-glycerate; D-Ribulose 5-phosphate; Methylamine; Acetyl phosphate; D-Xylulose 5-phosphate; CO; D-Glycerate; 2-Oxoadipate; D-Fructose 1,6-bisphosphate; Tyramine; Dimethylamine; Trimethylamine; Sulfoacetaldehyde; 2-Phospho-D-glycerate; Methanofuran; Coenzyme F420; Formylmethanofuran; O-Phospho-L-serine; S-Formylglutathione; N-Methyl-L-glutamate; Reduced coenzyme F420; Trimethylamine N-oxide; 5,6,7,8-Tetrahydromethanopterin; 5-Formyl-5,6,7,8-tetrahydromethanopterin; Methane; 3-Phosphonooxypyruvate; Coenzyme M; 2-(Methylthio)ethanesulfonate; 5,10-Methenyltetrahydromethanopterin; L-Malyl-CoA; 5,10-Methylenetetrahydromethanopterin; 5-Methyl-5,6,7,8-tetrahydromethanopterin; Coenzyme B; 5-Amino-6-(1-D-ribitylamino)uracil; Coenzyme M 7-mercaptoheptanoylthreonine-phosphate heterodisulfide; 3-Sulfopyruvate; D-arabino-Hex-3-ulose 6-phosphate; (2R)-O-Phospho-3-sulfolactate; (2R)-3-Sulfolactate; S-(Hydroxymethyl)glutathione; (R)-(Homo)2-citrate; 2-Oxopimelate; 2-Oxosuberate; 7-Oxoheptanoic acid; 7-Mercaptoheptanoic acid; 7-Mercaptoheptanoylthreonine; (-)-threo-Iso(homo)2-citrate; (R)-(Homo)3-citrate; (-)-threo-Iso(homo)3-citrate; 5-Methyl-H4SPT; Tetrahydrosarcinapterin; Coenzyme F420-3; Coenzyme F420-1; Coenzyme F420-0; 7,8-Didemethyl-8-hydroxy-5-deazariboflavin; (2S)-Lactyl-2-diphospho-5'-guanosine; (2S)-2-Phospholactate; cis-(Homo)2-aconitate; cis-(Homo)3-aconitate; gamma-Glutamyltyramine; (5-Formylfuran-3-yl)methyl phosphate; [5-(Aminomethyl)furan-3-yl]methyl phosphate; [5-(Aminomethyl)furan-3-yl]methyl diphosphate; (4-{4-[2-(gamma-L-Glutamylamino)ethyl]phenoxymethyl}furan-2-yl)methanamine; 5-Amino-5-(4-hydroxybenzyl)-6-(D-ribitylimino)-5,6-dihydrouracil; Dehydro coenzyme F420-0; Enolpyruvoyl-2-diphospho-5'-guanosine

[Modules complete in this genome]
Serine biosynthesis, glycerate-3P => serine (M00020)

[Related pathways]
Glycolysis / Gluconeogenesis; Pentose phosphate pathway; Glycine, serine and threonine metabolism; Lysine biosynthesis; Glyoxylate and dicarboxylate metabolism; Other carbon fixation pathways; Riboflavin metabolism; Folate biosynthesis; Nitrogen metabolism; Sulfur metabolism
